A KEGG organism pathway
Organism: Diaphorobacter limosus (Prokaryotes > Bacteria > Betaproteobacteria > Diaphorobacter)
Projected from a reference pathway through KEGG orthologs, so not all of it need apply to this organism.

Reactions:
- Palmitoyl-CoA => Hexadecanoic acid. Palmitoyl-CoA + H2O <=> CoA + Hexadecanoic acid (R01274, EC 3.1.2.2, 3.1.2.-). Catalysed by acyl-CoA thioesterase I: P4826_04625; acyl-CoA thioesterase: P4826_15915.

The pathway described above: Biosynthesis of unsaturated fatty acids - Diaphorobacter limosus
KEGG pathway dls01040
Class: Metabolism > Lipid metabolism
